A KEGG organism pathway
Organism: Akkermansia biwaensis (Prokaryotes > Bacteria > Verrucomicrobiota > Akkermansia)
Genes are placed on KEGG's reference pathway by orthology. The organism may not use every step.

Genes:
* Abiwalacus_22280: isocitrate dehydrogenase [NADP] [K00031; EC 1.1.1.42]
* katA (Abiwalacus_13120): catalase [K03781; EC 1.11.1.6]
* katE (Abiwalacus_21910): catalase HPII [K03781; EC 1.11.1.6]
* Abiwalacus_01480: superoxide dismutase [K04564; EC 1.15.1.1]

Name of this pathway: Peroxisome - Akkermansia biwaensis
KEGG pathway abiw04146
Class: Cellular Processes > Transport and catabolism
